Fatty Acid Metabolism in Glaciecola punicea ACAM 611
Subsystem of EMBL GEMs Glaciecola punicea ACAM 611, a genome-scale metabolic model of Glaciecola punicea ACAM 611. It holds 5 reactions and 5 genes.
The model file names no subsystems; reactions are grouped by the subsystem or pathway that their identifiers have in BiGG, VMH, KEGG or MetaCyc, so a group may be only a fragment of its pathway.

- H+ + NADPH + O2 + Palmitoyl-CoA (n-C16:0CoA) -> 2 H2O + Hexadecenoyl-CoA (n-C16:1CoA) + NADP+ in the cytosol. Palmitoyl CoA desaturase  n C160CoA   n C161CoA (EC 1.14.19.1), encoded by WP_006006212.1.
- H+ + NADPH + O2 + Stearoyl-CoA (n-C18:0CoA) -> 2 H2O + NADP+ + Octadecenoyl-CoA (n-C18:1CoA) in the cytosol. Stearoyl CoA desaturase  n C180CoA   n C181CoA (EC 1.14.19.1), encoded by WP_006006212.1.
- ATP + 7 CoA + 6 FAD + 6 H2O + 6 NAD+ + Tetradecanoate (n-C14:0) -> 7 Acetyl-CoA + AMP + 6 FADH2 + 6 H+ + 6 NADH + Diphosphate in the cytosol. Fatty acid oxidation (tetradecanoate), encoded by WP_006003161.1 and WP_006007230.1 and WP_006007232.1 and WP_081483894.1.
- ATP + 8 CoA + 7 FAD + 7 H2O + Hexadecanoate (n-C16:0) + 7 NAD+ -> 8 Acetyl-CoA + AMP + 7 FADH2 + 7 H+ + 7 NADH + Diphosphate in the cytosol. Fatty acid oxidation (n-C16:0), encoded by WP_006003161.1 and WP_006007230.1 and WP_006007232.1 and WP_081483894.1.
- ATP + 9 CoA + 8 FAD + 8 H2O + 8 NAD+ + Octadecanoate (n-C18:0) -> 9 Acetyl-CoA + AMP + 8 FADH2 + 8 H+ + 8 NADH + Diphosphate in the cytosol. Fatty acid oxidation (octadecanoate), encoded by WP_006003161.1 and WP_006007230.1 and WP_006007232.1 and WP_081483894.1.

Genes: WP_006006212.1, WP_006003161.1, WP_006007230.1, WP_006007232.1, WP_081483894.1